A KEGG organism pathway
Organism: Fibrobacter succinogenes (Prokaryotes > Bacteria > Fibrobacterota > Fibrobacter)
The steps and any description are KEGG's general ones. This genome's genes are matched to them by orthology.

Reaction sequence 1
(1) UDP-glucose => UDP-glucuronate. UDP-glucose + H2O + 2 NAD+ <=> UDP-glucuronate + 2 NADH + 2 H+ (R00286, EC 1.1.1.22). Catalysed by UDPglucose 6-dehydrogenase: Fisuc_0961, Fisuc_0997.
(2) UDP-glucuronate <=> UDP-D-galacturonate (R01385, EC 5.1.3.6). Catalysed by UDP-glucuronate 4-epimerase: Fisuc_0962.

Reaction sequence 2
(1) UDP-glucose <=> UDP-alpha-D-galactose (R00291, EC 5.1.3.2). Catalysed by UDP-glucose 4-epimerase: Fisuc_2556, Fisuc_0052.
(2) UDP-alpha-D-galactose <=> UDP-alpha-D-galactofuranose (R00505, EC 5.4.99.9). Catalysed by UDP-galactopyranose mutase: Fisuc_0996.

Reaction sequence 3 (genes listed for only part of it)
(1) D-Fructose 6-phosphate => D-Glucosamine 6-phosphate. L-Glutamine + D-Fructose 6-phosphate <=> L-Glutamate + D-Glucosamine 6-phosphate (R00768, EC 2.6.1.16). Catalysed by glutamine---fructose-6-phosphate transaminase (isomerizing): Fisuc_0873.
(2) D-Glucosamine 6-phosphate <=> alpha-D-Glucosamine 1-phosphate. Reaction R02060. No gene is listed for this step.
(3) alpha-D-Glucosamine 1-phosphate => N-Acetyl-alpha-D-glucosamine 1-phosphate. Reaction R05332. No gene is listed for this step.
(4) N-Acetyl-alpha-D-glucosamine 1-phosphate => UDP-N-acetyl-alpha-D-glucosamine. UTP + N-Acetyl-alpha-D-glucosamine 1-phosphate <=> Diphosphate + UDP-N-acetyl-alpha-D-glucosamine (R00416, EC 2.7.7.23). Catalysed by UDP-N-acetylglucosamine/UDP-N-acetylgalactosamine diphosphorylase: Fisuc_0235.
(5) UDP-N-acetyl-alpha-D-glucosamine => UDP-N-acetyl-3-(1-carboxyvinyl)-D-glucosamine. Phosphoenolpyruvate + UDP-N-acetyl-alpha-D-glucosamine <=> UDP-N-acetyl-3-(1-carboxyvinyl)-D-glucosamine + Orthophosphate (R00660, EC 2.5.1.7). Catalysed by UDP-N-acetylglucosamine 1-carboxyvinyltransferase: Fisuc_0193.
(6) UDP-N-acetyl-3-(1-carboxyvinyl)-D-glucosamine => UDP-N-acetylmuramate. UDP-N-acetylmuramate + NAD+ <=> UDP-N-acetyl-3-(1-carboxyvinyl)-D-glucosamine + NADH + H+ (R03191, EC 1.3.1.98). Catalysed by UDP-N-acetylmuramate dehydrogenase: Fisuc_0293. Alternatively: UDP-N-acetylmuramate + NADP+ <=> UDP-N-acetyl-3-(1-carboxyvinyl)-D-glucosamine + NADPH + H+ (R03192, EC 1.3.1.98). Catalysed by UDP-N-acetylmuramate dehydrogenase: Fisuc_0293.

Reaction sequence 4 (genes listed for only part of it)
(1) 1,6-Anhydro-N-acetyl-beta-muramate => N-Acetylmuramic acid 6-phosphate. Reaction R12755. No gene is listed for this step.
(2) N-Acetylmuramic acid 6-phosphate => N-Acetylmuramate. Reaction R11785. No gene is listed for this step.
(3) N-Acetylmuramate => N-Acetylmuramic acid alpha-1-phosphate. N-Acetylmuramate + ATP <=> N-Acetylmuramic acid alpha-1-phosphate + ADP (R11024, EC 2.7.1.221). Catalysed by N-acetylmuramate 1-kinase: Fisuc_2843.
(4) N-Acetylmuramic acid alpha-1-phosphate => UDP-N-acetylmuramate. N-Acetylmuramic acid alpha-1-phosphate + UTP <=> UDP-N-acetylmuramate + Diphosphate (R11025, EC 2.7.7.99). Catalysed by N-acetyl-alpha-D-muramate 1-phosphate uridylyltransferase: Fisuc_3094.

Reaction sequence 5 (genes listed for only part of it)
(1) D-Mannose => D-Mannose 6-phosphate. Reaction R01326. No gene is listed for this step.
(2) D-Mannose 6-phosphate <=> D-Mannose 1-phosphate (R01818, EC 5.4.2.8). Catalysed by phosphomannomutase: Fisuc_1377, Fisuc_1567.
(3) D-Mannose 1-phosphate <=> GDP-mannose. GTP + D-Mannose 1-phosphate <=> Diphosphate + GDP-mannose (R00885, EC 2.7.7.13). Catalysed by mannose-1-phosphate guanylyltransferase: Fisuc_0774.

Further reactions
* N-Acetyl-alpha-D-galactosamine 1-phosphate <=> UDP-N-acetyl-D-galactosamine. UTP + N-Acetyl-alpha-D-galactosamine 1-phosphate <=> Diphosphate + UDP-N-acetyl-D-galactosamine (R10183, EC 2.7.7.83). Catalysed by UDP-N-acetylglucosamine/UDP-N-acetylgalactosamine diphosphorylase: Fisuc_0235.
* alpha-D-Glucose => alpha-D-Glucose 6-phosphate. ATP + alpha-D-Glucose <=> ADP + alpha-D-Glucose 6-phosphate (R01786, EC 2.7.1.2). Catalysed by glucokinase: Fisuc_1107.
* UDP-glucuronate => UDP-D-xylose. UDP-glucuronate <=> UDP-D-xylose + CO2 (R01384, EC 4.1.1.35). Catalysed by UDP-glucuronate decarboxylase: Fisuc_2256, Fisuc_0979; UDP-apiose/xylose synthase: Fisuc_2309.
* Chitin => N-Acetyl-D-glucosamine. Chitin + H2O <=> N-Acetyl-D-glucosamine + Chitin (R01206, EC 3.2.1.14). Catalysed by chitinase: Fisuc_2465, Fisuc_1530.
* N-Acetyl-D-glucosamine => N-Acetyl-alpha-D-glucosamine 1-phosphate. N-Acetyl-D-glucosamine + ATP <=> N-Acetyl-alpha-D-glucosamine 1-phosphate + ADP (R08968, EC 2.7.1.162, 2.7.1.-). Catalysed by N-acetylmuramate 1-kinase: Fisuc_2843.
* Chitin => Chitobiose. Chitin + H2O <=> Chitobiose + Chitin (R02334, EC 3.2.1.14). Catalysed by chitinase: Fisuc_2465, Fisuc_1530.
* Chitobiose => N-Acetyl-D-glucosamine. Chitobiose + H2O <=> 2 N-Acetyl-D-glucosamine (R00022, EC 3.2.1.52). Catalysed by beta-N-acetylhexosaminidase: Fisuc_1985, Fisuc_1751.
* alpha-D-Glucose 6-phosphate <=> beta-D-Fructose 6-phosphate (R02740, EC 5.3.1.9). Catalysed by glucose-6-phosphate isomerase: Fisuc_1204.
* alpha-D-Glucose 6-phosphate <=> D-Fructose 6-phosphate (R13199, EC 5.3.1.9). Catalysed by glucose-6-phosphate isomerase: Fisuc_1204.
* D-Glucose 1-phosphate <=> ADP-glucose. ATP + D-Glucose 1-phosphate <=> Diphosphate + ADP-glucose (R00948, EC 2.7.7.27). Catalysed by glucose-1-phosphate adenylyltransferase: Fisuc_2875.
* UDP-glucuronate => UDP-apiose. UDP-glucuronate <=> UDP-apiose + CO2 (R01386). Catalysed by UDP-apiose/xylose synthase: Fisuc_2309.
* 1,4-beta-D-Xylan => D-Xylose. D-Xylose + 1,4-beta-D-Xylan <=> 1,4-beta-D-Xylan + H2O (R01433, EC 3.2.1.37). Catalysed by xylan 1,4-beta-xylosidase: Fisuc_1769.
* UDP-L-arabinose <=> UDP-L-arabinofuranose (R09009, EC 5.4.99.9). Catalysed by UDP-galactopyranose mutase: Fisuc_0996.
* Arabinan => L-Arabinose. Arabinan + H2O <=> Arabinan + L-Arabinose (R01762, EC 3.2.1.55). Catalysed by arabinoxylan arabinofuranohydrolase: Fisuc_1775, Fisuc_1762, Fisuc_1763, Fisuc_1764, Fisuc_2929; non-reducing end alpha-L-arabinofuranosidase: Fisuc_0389.

Other genes on the map
* Fisuc_0229: DegT/DnrJ/EryC1/StrS aminotransferase [K13017; EC 2.6.1.98]
* Fisuc_2683: UDP-glucose 4-epimerase [K15894; EC 4.2.1.115]
* Fisuc_2693: UDP-glucose 4-epimerase [K15894; EC 4.2.1.115]
* Fisuc_2243: NAD-dependent epimerase/dehydratase [K15856; EC 1.1.1.281]

The pathway described above: Amino sugar and nucleotide sugar metabolism - Fibrobacter succinogenes
KEGG pathway fsu00520
Class: Metabolism > Glycan biosynthesis and metabolism

Modules complete in this genome
* UDP-GlcA/GalA biosynthesis, UDP-Glc => UDP-GlcA => UDP-GalA (M00999)
* UDP-Galf biosynthesis, UDP-Glc => UDP-Galf (M01004)
